Organism: Aspergillus caelatus. Proteins placed by automatic annotation (unreviewed entries).

Sub-pathway: D-ribose 5-phosphate from D-ribulose 5-phosphate (non-oxidative stage)
Step 1 of 1: ribose-5-phosphate isomerase (EC 5.3.1.6). Genes: BDV27DRAFT_142859 (A0A5N7ADA7)
  aldehydo-D-ribose 5-phosphate = D-ribulose 5-phosphate [RHEA:14657]

Sub-pathway: D-glyceraldehyde 3-phosphate and beta-D-fructose 6-phosphate from D-ribose 5-phosphate and D-xylulose 5-phosphate (non-oxidative stage)
Step 2 of 3: transaldolase (EC 2.2.1.2). Genes: BDV27DRAFT_137360 (A0A5N6ZMS1), BDV27DRAFT_135109 (A0A5N6ZT39)
  D-sedoheptulose 7-phosphate + D-glyceraldehyde 3-phosphate = D-erythrose 4-phosphate + beta-D-fructose 6-phosphate [RHEA:17053]

Sub-pathway: D-ribulose 5-phosphate from D-glucose 6-phosphate (oxidative stage)
Step 1 of 3: glucose-6-phosphate dehydrogenase (NADP(+)) (EC 1.1.1.49); glucose-6-phosphate dehydrogenase [NAD(P)(+)] (EC 1.1.1.363). Genes: BDV27DRAFT_134973 (A0A5N6ZR85)
  D-glucose 6-phosphate + NADP(+) = 6-phospho-D-glucono-1,5-lactone + NADPH + H(+) [RHEA:15841]
Step 2 of 3: 6-phosphogluconolactonase (EC 3.1.1.31). Genes: BDV27DRAFT_137170 (A0A5N6ZMD3)
  6-phospho-D-glucono-1,5-lactone + H2O = 6-phospho-D-gluconate + H(+) [RHEA:12556]
Step 3 of 3: phosphogluconate dehydrogenase (NADP(+)-dependent, decarboxylating) (EC 1.1.1.44). Genes: BDV27DRAFT_122142 (A0A5N7AGB5), BDV27DRAFT_120950 (A0A5N7AI42)
  6-phospho-D-gluconate + NADP(+) = D-ribulose 5-phosphate + CO2 + NADPH [RHEA:10116]

Sub-pathway: D-xylulose 5-phosphate from D-ribulose 5-phosphate (non-oxidative stage)
Step 1 of 1: ribulose-phosphate 3-epimerase (EC 5.1.3.1). Genes: BDV27DRAFT_146267 (A0A5N7A089)
  D-ribulose 5-phosphate = D-xylulose 5-phosphate [RHEA:13677]

Pathway: pentose phosphate pathway (carbohydrate degradation) in Aspergillus caelatus.
